Organism: Oryza brachyantha
Source: MapMan bin assignment (PLAZA 5.0)

UDP-dependent glycosyl transferase (2):
LOC102700050, LOC102717424

Dehydrogenase (10):
OB06G26640, LOC102702986, OB01G16280, OB05G22230, OB01G15630, OB10G20780, OB01G41660, LOC102707095, OB08G24520, OB02G18000

MapMan bin: Phytohormone action > cytokinin > conjugation and degradation
Identifier: 11.4.3
Parent bin: Phytohormone action > cytokinin
Child terms with annotated genes: Phytohormone action > cytokinin > conjugation and degradation > UDP-dependent glycosyl transferase (2); Phytohormone action > cytokinin > conjugation and degradation > cytokinin dehydrogenase (10)
